Vitamin B6 metabolism - Shewanella psychropiezotolerans
KEGG pathway spsh00750
Organism: Shewanella psychropiezotolerans (Prokaryotes > Bacteria > other Gammaproteobacteria > Shewanella)
The steps and any description are KEGG's general ones. This genome's genes are matched to them by orthology.
Only part of this genome's gene assignments is listed here.
Class: Metabolism > Metabolism of cofactors and vitamins

## Pyridoxal phosphate biosynthesis, erythrose-4P => pyridoxal-P (module M00124, partly present)
Step 1: D-Erythrose 4-phosphate <=> 4-Phospho-D-erythronate. D-Erythrose 4-phosphate + NAD+ + H2O <=> 4-Phospho-D-erythronate + NADH + H+ (R01825, EC 1.2.1.72). Catalysed by D-erythrose 4-phosphate dehydrogenase: FM037_05330.
Step 2: 4-Phospho-D-erythronate <=> 2-Oxo-3-hydroxy-4-phosphobutanoate. 4-Phospho-D-erythronate + NAD+ <=> 2-Oxo-3-hydroxy-4-phosphobutanoate + NADH + H+ (R04210, EC 1.1.1.290). Catalysed by erythronate-4-phosphate dehydrogenase: FM037_18430.
Step 3: 2-Oxo-3-hydroxy-4-phosphobutanoate <=> O-Phospho-4-hydroxy-L-threonine. O-Phospho-4-hydroxy-L-threonine + 2-Oxoglutarate <=> 2-Oxo-3-hydroxy-4-phosphobutanoate + L-Glutamate (R05085, EC 2.6.1.52). Catalysed by phosphoserine aminotransferase: serC (FM037_13720).
Step 4: O-Phospho-4-hydroxy-L-threonine => 2-Amino-3-oxo-4-phosphonooxybutyrate. O-Phospho-4-hydroxy-L-threonine + NAD+ <=> 2-Amino-3-oxo-4-phosphonooxybutyrate + NADH + H+ (R05681, EC 1.1.1.262). Catalysed by 4-hydroxythreonine-4-phosphate dehydrogenase: pdxA (FM037_22965).
Step 5: 2-Amino-3-oxo-4-phosphonooxybutyrate => 3-Amino-2-oxopropyl phosphate. 2-Amino-3-oxo-4-phosphonooxybutyrate <=> 3-Amino-2-oxopropyl phosphate + CO2 (R07406, EC 1.1.1.262). Catalysed by 4-hydroxythreonine-4-phosphate dehydrogenase: pdxA.
Step 6: 3-Amino-2-oxopropyl phosphate => Pyridoxine phosphate. 3-Amino-2-oxopropyl phosphate + 1-Deoxy-D-xylulose 5-phosphate <=> Pyridoxine phosphate + Orthophosphate + 2 H2O (R05838, EC 2.6.99.2). Catalysed by pyridoxine 5-phosphate synthase: pdxJ (FM037_21640).
Step 7: Pyridoxine phosphate => Pyridoxal phosphate. Reaction R00278.

## Further reactions
* O-Phospho-4-hydroxy-L-threonine => 4-Hydroxy-L-threonine. O-Phospho-4-hydroxy-L-threonine + H2O <=> 4-Hydroxy-L-threonine + Orthophosphate (R05086, EC 4.2.3.1). Catalysed by threonine synthase: thrC (FM037_21495).
